Valine, leucine and isoleucine degradation - Breznakiella homolactica
KEGG pathway bhc00280
Organism: Breznakiella homolactica (Prokaryotes > Bacteria > Spirochaetota > Breznakiella)
Projected from a reference pathway through KEGG orthologs, so not all of it need apply to this organism.
Class: Metabolism > Amino acid metabolism

Reactions
* L-Leucine <=> 4-Methyl-2-oxopentanoate. L-Leucine + 2-Oxoglutarate <=> 4-Methyl-2-oxopentanoate + L-Glutamate (R01090, EC 2.6.1.42). Catalysed by branched-chain amino acid aminotransferase: ilvE (JFL75_18890).
* Enzyme N6-(dihydrolipoyl)lysine => Enzyme N6-(lipoyl)lysine. Enzyme N6-(dihydrolipoyl)lysine + NAD+ <=> Enzyme N6-(lipoyl)lysine + NADH + H+ (R07618, EC 1.8.1.4). Catalysed by dihydrolipoyl dehydrogenase: lpdA (JFL75_20210).
* (S)-3-Hydroxyisobutyrate <=> (S)-Methylmalonate semialdehyde. (S)-3-Hydroxyisobutyrate + NAD+ <=> (S)-Methylmalonate semialdehyde + NADH + H+ (R05066, EC 1.1.1.31). Catalysed by 3-hydroxyisobutyrate dehydrogenase: JFL75_05020.
* L-Valine <=> 3-Methyl-2-oxobutanoic acid. L-Valine + 2-Oxoglutarate <=> 3-Methyl-2-oxobutanoic acid + L-Glutamate (R01214, EC 2.6.1.42). Catalysed by branched-chain amino acid aminotransferase: ilvE.
* L-Isoleucine <=> (S)-3-Methyl-2-oxopentanoic acid. L-Isoleucine + 2-Oxoglutarate <=> (S)-3-Methyl-2-oxopentanoic acid + L-Glutamate (R02199, EC 2.6.1.42). Catalysed by branched-chain amino acid aminotransferase: ilvE.
